CDP-diacylglycerol biosynthesis in Novosphingobium fluoreni

Class: Phospholipid metabolism. Proteins placed by automatic annotation (unreviewed entries).

Sub-pathway: CDP-diacylglycerol from sn-glycerol 3-phosphate
Step 3 of 3: phosphatidate cytidylyltransferase (EC 2.7.7.41). Genes: GGR39_001796 (A0A7W6BY85)
  a 1,2-diacyl-sn-glycero-3-phosphate + CTP + H(+) = a CDP-1,2-diacyl-sn-glycerol + diphosphate [RHEA:16229]
